Organism: Aureimonas ureilytica. Proteins placed by automatic annotation (unreviewed entries).

Sub-pathway: betaine aldehyde from choline (cytochrome c reductase route)
Step 1 of 1: choline dehydrogenase (EC 1.1.99.1). Genes: NS365_11730 (A0A175RPN6)
  choline + A = betaine aldehyde + AH2 [RHEA:17433]

Sub-pathway: betaine from betaine aldehyde
Step 1 of 1: betaine-aldehyde dehydrogenase (EC 1.2.1.8). Genes: betI (NS365_11725, A0A175RNT0)
  betaine aldehyde + NAD(+) + H2O = glycine betaine + NADH + 2 H(+) [RHEA:15305]
  betaine aldehyde + NADP(+) + H2O = glycine betaine + NADPH + 2 H(+) [RHEA:30067]

Pathway: betaine biosynthesis via choline pathway (amine and polyamine biosynthesis) in Aureimonas ureilytica.
